Organism: Camelus ferus. Proteins placed by automatic annotation (unreviewed entries).

Sub-pathway: lanosterol from farnesyl diphosphate
Step 1 of 3: squalene synthase (EC 2.5.1.21). Genes: FDFT1 (A0A8B8SAN6)
  2 (2E,6E)-farnesyl diphosphate + NADPH + H(+) = squalene + 2 diphosphate + NADP(+) [RHEA:32295]
  2 (2E,6E)-farnesyl diphosphate + NADH + H(+) = squalene + 2 diphosphate + NAD(+) [RHEA:32299]
  presqualene diphosphate + NADH + H(+) = squalene + diphosphate + NAD(+) [RHEA:22228]
  2 (2E,6E)-farnesyl diphosphate = presqualene diphosphate + diphosphate [RHEA:22672]
  presqualene diphosphate + NADPH + H(+) = squalene + diphosphate + NADP(+) [RHEA:22232]
Step 1 of 3: squalene synthase (EC 2.5.1.21). Genes: FDFT1 (A0A8B8SAU0)
  2 (2E,6E)-farnesyl diphosphate + NADH + H(+) = squalene + 2 diphosphate + NAD(+) [RHEA:32299]
  2 (2E,6E)-farnesyl diphosphate + NADPH + H(+) = squalene + 2 diphosphate + NADP(+) [RHEA:32295]
  presqualene diphosphate + NADPH + H(+) = squalene + diphosphate + NADP(+) [RHEA:22232]
  presqualene diphosphate + NADH + H(+) = squalene + diphosphate + NAD(+) [RHEA:22228]
  2 (2E,6E)-farnesyl diphosphate = presqualene diphosphate + diphosphate [RHEA:22672]
Step 2 of 3: squalene monooxygenase (EC 1.14.14.17). Genes: SQLE (A0A8B6YAU0)
  squalene + reduced [NADPH--hemoprotein reductase] + O2 = (S)-2,3-epoxysqualene + oxidized [NADPH--hemoprotein reductase] + H2O + H(+) [RHEA:25282]

Pathway: lanosterol biosynthesis (terpene metabolism) in Camelus ferus.
